Purine nucleoside salvage in Flexistipes sinusarabici DSM 4947

Class: Purine metabolism. Proteins placed by automatic annotation (unreviewed entries).

Member: S-methyl-5'-thioinosine phosphorylase (EC 2.4.2.44). Genes: Flexsi_1803 (F8E3T9)
  S-methyl-5'-thioinosine + phosphate = 5-(methylsulfanyl)-alpha-D-ribose 1-phosphate + hypoxanthine [RHEA:30643]
